Vitamin B12 metabolism in Corynebacterium provencense DSM 101074
Subsystem of AGORA2 Corynebacterium provencense DSM 101074, a genome-scale metabolic model of Corynebacterium provencense DSM 101074, version 2.01. It holds 10 reactions and 3 genes.

1. Cobinamide adenyltransferase (CBIAT), EC 2.5.1.17
   ATP + Cobinamide + proton <=> Adenosyl cobinamide + triphosphate(5-)  (cytosol)

2. Adenosyl cobinamide kinase (ADOCBIK), EC 2.7.1.156
   Adenosyl cobinamide + ATP => Adenosyl cobinamide phosphate + ADP + proton  (cytosol)

3. Adenosyl cobinamide phosphate guanyltransferase (ACBIPGT), EC 2.7.1.156
   Adenosyl cobinamide phosphate + GTP + proton => Adenosine-GDP-cobinamide + Diphosphate  (cytosol)

4. Adenosylcobalamin 5-phosphate synthase (ADOCBLS), EC 3.1.3.73
   Adenosine-GDP-cobinamide + N1-(alpha-D-ribosyl)-5,6-dimethylbenzimidazole => Adenosylcobalamin + GMP + proton  (cytosol)

5. alpha-ribazole 5-phosphate phosphatase (RZ5PP), EC 3.1.3.-
   N1-(5-Phospho-alpha-D-ribosyl)-5,6-dimethylbenzimidazole + Water => hydrogenphosphate + N1-(alpha-D-ribosyl)-5,6-dimethylbenzimidazole  (cytosol)

6. S adenosyl L methionine uroporphyrinogen III C methyltransferase (UPP3MT3)
   S-Adenosyl-L-methionine + Uroporphyrinogen III <=> S-Adenosyl-L-homocysteine + proton + Precorrin 1  (cytosol)
   Genes: BN3906_RS03735 or BN3906_RS00495

7. S adenosyl L methionine precorrin 1 C methyltransferase (P1CM)
   S-Adenosyl-L-methionine + Precorrin 1 <=> S-Adenosyl-L-homocysteine + dihydrosirohydrochlorin  (cytosol)
   Genes: BN3906_RS00495 or BN3906_RS03735

8. sirohydrochlorin dehydrogenase (NAD) (SHCHD2), EC 1.3.1.76, 2.1.1.107
   dihydrosirohydrochlorin + Nicotinamide adenine dinucleotide => proton + Nicotinamide adenine dinucleotide - reduced + sirohydrochlorin  (cytosol)
   Genes: BN3906_RS03735

9. sirohydrochlorin cobaltochelatase, irreversible (SHCHCC2), EC 4.99.1.3
   Co2+ + sirohydrochlorin => cobalt-precorrin 2 + proton  (cytosol)
   Genes: BN3906_RS07725

10. sirohydrochlorin ferrochelatase (SHCHF), EC 2.1.1.107, 1.3.1.76, 4.99.1.4
   Fe2+ + sirohydrochlorin => 3 proton + Siroheme  (cytosol)
   Genes: BN3906_RS03735

Genes: BN3906_RS00495, BN3906_RS03735, BN3906_RS07725